Lysine metabolism in Streptomyces qinglanensis CGMCC 4 6825
Subsystem of EMBL GEMs Streptomyces qinglanensis CGMCC 4 6825, a genome-scale metabolic model of Streptomyces qinglanensis CGMCC 4 6825. It holds 6 reactions and 6 genes.
The model file names no subsystems; reactions are grouped by the subsystem or pathway that their identifiers have in BiGG, VMH, KEGG or MetaCyc, so a group may be only a fragment of its pathway.

1. Lysine oxygenase (LYSMO), EC 1.13.12.2
   L-Lysine + O2 -> CO2 + H+ + H2O + 5-Aminopentanamide  (cytosol)
   Genes: WP_075002939.1

2. APENTAMAH, EC 3.5.1.30
   H2O + 5-Aminopentanamide -> 5-Aminopentanoate + Ammonia  (cytosol)
   Genes: WP_075002938.1

3. 5-aminopentanoate:2-oxoglutarate aminotransferase (APTNAT), EC 2.6.1.48
   2-Oxoglutarate + 5-Aminopentanoate <-> L-Glutamate + 5-Oxopentanoate  (cytosol)
   Genes: WP_074998927.1

4. Glutarate-semialdehyde:NAD+ oxidoreductase (OXPTNDH), EC 1.2.1.20
   H2O + Nicotinamide adenine dinucleotide + 5-Oxopentanoate -> 2 H+ + Nicotinamide adenine dinucleotide - reduced + Glutarate  (cytosol)
   Genes: WP_019354156.1 or WP_075002538.1

5. Glutaryl-CoA synthetase (GLCOAS), EC 6.2.1.6
   ATP + Coenzyme A + Glutarate -> ADP + Phosphate + Glutaryl-CoA  (cytosol)

6. Glutaryl-CoA dehydrogenase (citosol) (GLUTCOADHc), EC 1.3.99.7
   Flavin adenine dinucleotide oxidized + H+ + Glutaryl-CoA -> Crotonoyl-CoA + CO2 + Flavin adenine dinucleotide reduced  (cytosol)
   Genes: WP_075000585.1